Oxidative phosphorylation in Aquisalibacillus elongatus

Class: Energy metabolism. Proteins placed by automatic annotation (unreviewed entries).

Member: cytochrome-c oxidase (EC 7.1.1.9). Genes: EDC24_1008 (A0A3N5BH88)
  4 Fe(II)-[cytochrome c] + O2 + 8 H(+)(in) = 4 Fe(III)-[cytochrome c] + 2 H2O + 4 H(+)(out) [RHEA:11436]
Member: cytochrome-c oxidase (EC 7.1.1.9). Genes: EDC24_1756 (A0A3N5B8B5)
  4 Fe(II)-[cytochrome c] + O2 + 8 H(+)(in) = 4 Fe(III)-[cytochrome c] + 2 H2O + 4 H(+)(out) [RHEA:11436]
  2 a quinol + O2 = 2 a quinone + 2 H2O [RHEA:55376]
